Pathway: Riboflavin metabolism - Prevotella heparinolytica
KEGG pathway bhf00740
Organism: Prevotella heparinolytica (Prokaryotes > Bacteria > Bacteroidota > Bacteroides)
Projected from a reference pathway through KEGG orthologs, so not all of it need apply to this organism.
Class: Metabolism > Metabolism of cofactors and vitamins

Riboflavin biosynthesis, plants and bacteria, GTP => riboflavin/FMN/FAD (module M00125, partly present)
Step 1: GTP => 2,5-Diamino-6-(5-phospho-D-ribosylamino)pyrimidin-4(3H)-one. GTP + 4 H2O <=> Formate + 2,5-Diamino-6-(5-phospho-D-ribosylamino)pyrimidin-4(3H)-one + 2 Orthophosphate (R00425, EC 3.5.4.25). Catalysed by 3,4-dihydroxy 2-butanone 4-phosphate synthase / GTP cyclohydrolase II: C3V43_14635.
Step 2: 2,5-Diamino-6-(5-phospho-D-ribosylamino)pyrimidin-4(3H)-one => 5-Amino-6-(5'-phosphoribosylamino)uracil. 2,5-Diamino-6-(5-phospho-D-ribosylamino)pyrimidin-4(3H)-one + H2O <=> 5-Amino-6-(5'-phosphoribosylamino)uracil + Ammonia (R03459, EC 3.5.4.26). Catalysed by diaminohydroxyphosphoribosylaminopyrimidine deaminase / 5-amino-6-(5-phosphoribosylamino)uracil reductase: ribD (C3V43_07370).
Step 3: 5-Amino-6-(5'-phosphoribosylamino)uracil => 5-Amino-6-(5'-phospho-D-ribitylamino)uracil. 5-Amino-6-(5'-phospho-D-ribitylamino)uracil + NADP+ <=> 5-Amino-6-(5'-phosphoribosylamino)uracil + NADPH + H+ (R03458, EC 1.1.1.193). Catalysed by diaminohydroxyphosphoribosylaminopyrimidine deaminase / 5-amino-6-(5-phosphoribosylamino)uracil reductase: ribD.
Step 4: 5-Amino-6-(5'-phospho-D-ribitylamino)uracil => 5-Amino-6-(1-D-ribitylamino)uracil. Reaction R07280. No gene is listed for this step.
Step 5: New starting compound: D-Ribulose 5-phosphate => L-3,4-Dihydroxybutan-2-one 4-phosphate. D-Ribulose 5-phosphate <=> L-3,4-Dihydroxybutan-2-one 4-phosphate + Formate (R07281, EC 4.1.99.12). Catalysed by 3,4-dihydroxy 2-butanone 4-phosphate synthase: ribB (C3V43_10790); 3,4-dihydroxy 2-butanone 4-phosphate synthase / GTP cyclohydrolase II: C3V43_14635.
Step 6: 5-Amino-6-(1-D-ribitylamino)uracil + L-3,4-Dihydroxybutan-2-one 4-phosphate => 6,7-Dimethyl-8-(D-ribityl)lumazine. 5-Amino-6-(1-D-ribitylamino)uracil + L-3,4-Dihydroxybutan-2-one 4-phosphate <=> 6,7-Dimethyl-8-(D-ribityl)lumazine + 2 H2O + Orthophosphate (R04457, EC 2.5.1.78). Catalysed by 6,7-dimethyl-8-ribityllumazine synthase: C3V43_13810.
Step 7: 6,7-Dimethyl-8-(D-ribityl)lumazine => Riboflavin. 2 6,7-Dimethyl-8-(D-ribityl)lumazine <=> Riboflavin + 5-Amino-6-(1-D-ribitylamino)uracil (R00066, EC 2.5.1.9). Catalysed by riboflavin synthase: C3V43_13165.
Step 8: Riboflavin => FMN. ATP + Riboflavin <=> ADP + FMN (R00549, EC 2.7.1.26). Catalysed by riboflavin kinase / FMN adenylyltransferase: C3V43_11165.
Step 9: FMN => FAD. ATP + FMN <=> Diphosphate + FAD (R00161, EC 2.7.7.2). Catalysed by riboflavin kinase / FMN adenylyltransferase: C3V43_11165.

Further reactions
- FMN => Reduced FMN. Reduced FMN + NADP+ <=> FMN + NADPH + H+ (R05706, EC 1.5.1.38). Catalysed by FMN reductase (NADPH): C3V43_00120.
